# Teichoic acid biosynthesis - Aquabacterium olei
KEGG pathway aon00552
Organism: Aquabacterium olei (Prokaryotes > Bacteria > Betaproteobacteria > Aquabacterium)
The steps and any description are KEGG's general ones. This genome's genes are matched to them by orthology.
Class: Metabolism > Glycan biosynthesis and metabolism

Reactions:
di-trans,poly-cis-Undecaprenyl diphosphate => di-trans,poly-cis-Undecaprenyl phosphate. di-trans,poly-cis-Undecaprenyl diphosphate + H2O <=> di-trans,poly-cis-Undecaprenyl phosphate + Orthophosphate (R05627, EC 3.6.1.27). Catalysed by undecaprenyl-diphosphatase: DEH84_05910; undecaprenyl-diphosphatase: DEH84_03575.
N-Acetyl-alpha-D-glucosaminyl-diphospho-ditrans,octacis-undecaprenol + UDP-N-acetyl-D-mannosamine => N-Acetyl-beta-D-mannosaminyl-(1->4)-N-acetyl-alpha-D-glucosaminyl-diphospho-ditrans,octacis-undecaprenol. UDP-N-acetyl-D-mannosamine + N-Acetyl-alpha-D-glucosaminyl-diphospho-ditrans,octacis-undecaprenol <=> N-Acetyl-beta-D-mannosaminyl-(1->4)-N-acetyl-alpha-D-glucosaminyl-diphospho-ditrans,octacis-undecaprenol + UDP (R06129, EC 2.4.1.187). Catalysed by N-acetylglucosaminyldiphosphoundecaprenol N-acetyl-beta-D-mannosaminyltransferase: DEH84_14155.
